Macroautophagy

Organism: Sus scrofa
Source: Reactome R-SSC-1632852; GO: macroautophagy (GO:0016236)

Inferred computationally, by protein orthology, from the curated human pathway; names of forms and residue numbers follow that pathway's proteins.

References, PMID: 24201109, 20588296, 22935804, 10559924, 17891140, 18388399, 24296784, 17347651, 23863160, 20505359, 20639694, 19347031, 16420522, 16103228, 20921139, 19270693, 24954904, 21177865, 18725534, 24070468, 19270696, 23455425, 18552835, 18704115, 19325567, 18321988, 18725538, 20959619, 11382761, 17986448, 18843052, 14723849, 21997368, 16799551, 25568151, 16940348, 17984323, 17589504, 9461583, 25568150, 22302004, 18570871, 16179260, 22193162, 19898463, 21175768, 22025673, 11038174, 20059746, 19855179, 17935992, 21801009, 20010695, 23435086, 22219374, 23295650, 18586673, 20418806

Part of: Autophagy
Sub-pathways:
- Selective autophagy

Steps, following the curated links (steps without a link are placed after those that make their inputs), forming a cycle whose starting point here is arbitrary:

Reaction 1: p-AMPK:AMP phosphorylates Raptor in the MTORC1 complex
Inputs: MTORC1:RHEB:GTP:p-S758-ULK1:ATG13:RB1CC1:ATG101 [lysosomal membrane] + 2 ATP [cytosol]
Outputs: 2 ADP [cytosol] + MTORC1 with p-S722,S792-RPTOR:RHEB:GTP:p-S758-ULK1:ATG13:RB1CC1:ATG101 [lysosomal membrane]
Catalysed by: p-AMPK heterotrimer:AMP [cytosol], AMP-activated protein kinase activity (EC 2.7.11.1)
Where:
  MTORC1:RHEB:GTP:p-S758-ULK1:ATG13:RB1CC1:ATG101 = complex of Active mTORC1 complex, p-S758-ULK1:ATG13:RB1CC1:ATG101
  Active mTORC1 complex = complex of mTORC1:Ragulator:RagA,B:GTP:RagC,D:GDP:SLC38A9, RHEB:GTP
  mTORC1:Ragulator:RagA,B:GTP:RagC,D:GDP:SLC38A9 = complex of mTORC1, Ragulator:RagA,B:GTP:RagC,D:GDP:SLC38A9
  mTORC1 = complex of RPTOR, MTOR, MLST8
  Ragulator:RagA,B:GTP:RagC,D:GDP:SLC38A9 = complex of Ragulator:RagA,B:GTP:RagC,D:GDP, SLC38A9
  Ragulator:RagA,B:GTP:RagC,D:GDP = complex of Ragulator, RagA,B:GTP:RagC,D:GDP
  Ragulator = complex of LAMTOR1, Ghost homologue of LAMTOR5, LAMTOR3, LAMTOR4, LAMTOR2
  RagA,B:GTP:RagC,D:GDP = complex of RRAGA, RRAGB:GTP, RRAGC,RRAGD:GDP
  RRAGA, RRAGB:GTP = any of RRAGA:GTP, RRAGB:GTP
  RRAGA:GTP = complex of RRAGA, GTP
  RRAGB:GTP = complex of GTP, RRAGB
  RRAGC,RRAGD:GDP = any of RRAGC:GDP, RRAGD:GDP
  RRAGC:GDP = complex of GDP, RRAGC
  RRAGD:GDP = complex of GDP, RRAGD
  RHEB:GTP = complex of GTP, RHEB
  p-S758-ULK1:ATG13:RB1CC1:ATG101 = complex of ATG101, RB1CC1, ATG13, p-S758-ULK1
  p-S758-ULK1: with O-phospho-L-serine at 758
  MTORC1 with p-S722,S792-RPTOR:RHEB:GTP:p-S758-ULK1:ATG13:RB1CC1:ATG101 = complex of mTORC1 with p-S722,S792-RPTOR:Ragulator:Rag:GNP:RHEB:GTP, p-S758-ULK1:ATG13:RB1CC1:ATG101
  mTORC1 with p-S722,S792-RPTOR:Ragulator:Rag:GNP:RHEB:GTP = complex of RHEB:GTP, mTORC1 with p-RPTOR:Ragulator:Rag:GNP
  mTORC1 with p-RPTOR:Ragulator:Rag:GNP = complex of mTORC1 with p-S722,S792-RPTOR, Ragulator:RagA,B:GTP:RagC,D:GDP:SLC38A9
  mTORC1 with p-S722,S792-RPTOR = complex of phospho-RPTOR, MTOR, MLST8
  phospho-RPTOR: with O-phospho-L-serine at 722, O-phospho-L-serine at 792
  p-AMPK heterotrimer:AMP = complex of p-AMPK heterotrimer, AMP
  p-AMPK heterotrimer = complex of p-T172-PRKAA2, AMPK beta, AMPK gamma
  p-T172-PRKAA2: with O-phospho-L-threonine at 172
  AMPK beta = any of PRKAB1, PRKAB2
  AMPK gamma = any of PRKAG1, PRKAG2, PRKAG3
References, PMID: 18439900, 23295650, 21460621
Follows, from another pathway: Phosphorylated AMPK binds AMP (in Energy dependent regulation of mTOR by LKB1-AMPK)
Followed by: step 2

Reaction 2: MTORC1 dissociates from ULK complex
Inputs: MTORC1 with p-S722,S792-RPTOR:RHEB:GTP:p-S758-ULK1:ATG13:RB1CC1:ATG101 [lysosomal membrane]
Outputs: mTORC1 with p-S722,S792-RPTOR:Ragulator:Rag:GNP:RHEB:GTP [lysosomal membrane] + p-S758-ULK1:ATG13:RB1CC1:ATG101 [cytosol]
References, PMID: 21072212, 21383122, 19211835, 23295650, 21460621
Followed by: step 3

Reaction 3: ULK1 is dephosphorylated
Inputs: p-S758-ULK1:ATG13:RB1CC1:ATG101
Outputs: ULK1:ATG13:RB1CC1:ATG101 + Pi
Takes place in: cytosol
Where:
  ULK1:ATG13:RB1CC1:ATG101 = complex of ATG101, RB1CC1, ATG13, ULK1
References, PMID: 21383122, 23295650, 21460621
Followed by: step 4, step 5

Reaction 4: p-AMPK:AMP binds the ULK complex
Inputs: ULK1:ATG13:RB1CC1:ATG101 + p-AMPK heterotrimer:AMP
Outputs: p-AMPK heterotrimer:AMP:ULK1:ATG13:RB1CC1:ATG101
Takes place in: cytosol
Where:
  p-AMPK heterotrimer:AMP:ULK1:ATG13:RB1CC1:ATG101 = complex of ULK1:ATG13:RB1CC1:ATG101, p-AMPK heterotrimer:AMP
References, PMID: 19287211, 17595159, 21801009, 18036779, 19225151, 21205641, 19211835, 19258318, 9693035, 21258367, 21460621
Followed by: step 5, step 7

Reaction 5: Active MTORC1 binds the ULK1 complex
Inputs: ULK1:ATG13:RB1CC1:ATG101 [cytosol] + Active mTORC1 complex [lysosomal membrane]
Outputs: MTORC1:RHEB:GTP:ULK1:ATG13:RB1CC1:ATG101 [lysosomal membrane]
Where:
  MTORC1:RHEB:GTP:ULK1:ATG13:RB1CC1:ATG101 = complex of ULK1:ATG13:RB1CC1:ATG101, Active mTORC1 complex
References, PMID: 18439900, 19225151, 21383122, 19211835, 20056399, 21258367, 21460621
Followed by: step 6

Reaction 6: Active MTORC1 phosphorylates ULK1
Inputs: MTORC1:RHEB:GTP:ULK1:ATG13:RB1CC1:ATG101 [lysosomal membrane] + ATP [cytosol]
Outputs: ADP [cytosol] + MTORC1:RHEB:GTP:p-S758-ULK1:ATG13:RB1CC1:ATG101 [lysosomal membrane]
Catalysed by: MTORC1:RHEB:GTP:ULK1:ATG13:RB1CC1:ATG101 [lysosomal membrane], protein serine/threonine kinase activity (active unit: MTOR) (EC 2.7.11.-)
References, PMID: 19225151, 19258318, 19211835, 23295650, 20056399, 21258367, 21460621, 7540986
Followed by: step 1

Reaction 7: AMPK (complex) phosphorylates ULK1 (complex)
Inputs: 5 ATP + p-AMPK heterotrimer:AMP:ULK1:ATG13:RB1CC1:ATG101
Outputs: 5 ADP + p-AMPK heterotrimer:AMP:p-S317,467,556,638,T575-ULK1:ATG13:RB1CC1:ATG101
Takes place in: cytosol
Catalysed by: p-AMPK heterotrimer:AMP:ULK1:ATG13:RB1CC1:ATG101, protein serine/threonine kinase activity (active unit: p-AMPK heterotrimer:AMP) (EC 2.7.11.-)
Where:
  p-AMPK heterotrimer:AMP:p-S317,467,556,638,T575-ULK1:ATG13:RB1CC1:ATG101 = complex of p-AMPK heterotrimer:AMP, p-S317,467,556,638,T575-ULK1:ATG13:RB1CC1:ATG101
  p-S317,467,556,638,T575-ULK1:ATG13:RB1CC1:ATG101 = complex of ATG101, RB1CC1, p-S317,467,556,638,T575-ULK1, ATG13
  p-S317,467,556,638,T575-ULK1: with O-phospho-L-serine at 317, O-phospho-L-serine at 467, O-phospho-L-serine at 556, O-phospho-L-threonine at 575, O-phospho-L-serine at 638
References, PMID: 22932492, 23863160, 24013547, 21205641, 23295650, 20811354, 20959619, 21258367, 19807128
Followed by: step 8

Reaction 8: Thr-180 of ULK1 is phosphorylated
Inputs: p-AMPK heterotrimer:AMP:p-S317,467,556,638,T575-ULK1:ATG13:RB1CC1:ATG101 + ATP
Outputs: ADP + p-AMPK heterotrimer:AMP:p-T180,S317,467,556,638,T575-ULK1:ATG13:RB1CC1:ATG101
Takes place in: cytosol
Catalysed by: p-AMPK heterotrimer:AMP:p-S317,467,556,638,T575-ULK1:ATG13:RB1CC1:ATG101, protein serine/threonine kinase activity (EC 2.7.11.-)
Where:
  p-AMPK heterotrimer:AMP:p-T180,S317,467,556,638,T575-ULK1:ATG13:RB1CC1:ATG101 = complex of p-T180,S317,467,556,638,T575-ULK1:ATG13:RB1CC1:ATG101, p-AMPK heterotrimer:AMP
  p-T180,S317,467,556,638,T575-ULK1:ATG13:RB1CC1:ATG101 = complex of ATG101, RB1CC1, ATG13, p-T180,S317,S467,S556,S638,T575-ULK1
  p-T180,S317,S467,S556,S638,T575-ULK1: with O-phospho-L-threonine at 180, O-phospho-L-serine at 317, O-phospho-L-serine at 467, O-phospho-L-serine at 556, O-phospho-L-threonine at 575, O-phospho-L-serine at 638
References, PMID: 20439775, 21801009, 21819378, 21258367, 19807128
Followed by: step 9
Leads on, in another pathway, to: p-ULK1 phosphorylates DENND3 (in RAB GEFs exchange GTP for GDP on RABs)

Reaction 9: ULK1 phosphorylates ATG13 and RB1CC1
Inputs: 2 ATP + p-AMPK heterotrimer:AMP:p-T180,S317,467,556,638,T575-ULK1:ATG13:RB1CC1:ATG101
Outputs: 2 ADP + p-AMPK heterotrimer:AMP:p-T180,S317,467,556,638,T575-ULK1:p-ATG13:p-RB1CC1:ATG101
Takes place in: cytosol
Catalysed by: p-AMPK heterotrimer:AMP:p-T180,S317,467,556,638,T575-ULK1:ATG13:RB1CC1:ATG101, protein serine/threonine kinase activity (active unit: p-T180,S317,S467,S556,S638,T575-ULK1) (EC 2.7.11.-)
Where:
  p-AMPK heterotrimer:AMP:p-T180,S317,467,556,638,T575-ULK1:p-ATG13:p-RB1CC1:ATG101 = complex of p-AMPK heterotrimer:AMP, p-T180,S317,467,556,638,T575-ULK1:p-ATG13:p-RB1CC1:ATG101
  p-T180,S317,467,556,638,T575-ULK1:p-ATG13:p-RB1CC1:ATG101 = complex of p-RB1CC1, ATG101, p-ATG13, p-T180,S317,S467,S556,S638,T575-ULK1
  p-RB1CC1: with phosphorylated residue
  p-ATG13: with phosphorylated residue
References, PMID: 19225151, 19211835, 19225150, 10995454
Followed by: step 10

Reaction 10: ULK complex translocates to the ER
Inputs: p-AMPK heterotrimer:AMP:p-T180,S317,467,556,638,T575-ULK1:p-ATG13:p-RB1CC1:ATG101 [cytosol]
Outputs: p-AMPK heterotrimer:AMP:p-T180,S317,467,556,638,T575-ULK1:ATG13:RB1CC1:ATG101 [endoplasmic reticulum membrane]
References, PMID: 18936157, 23219485, 24013547, 23727157, 23884233
Followed by: step 11, step 16

Reaction 11: ULK1 phosphorylates AMBRA1:BECN1 complex
Inputs: ATP + AMBRA1:DYNLL1,DYNLL2:BECN1 complex
Outputs: ADP + BECN1 complex:p-AMBRA1:DYNLL1,DYNLL2
Takes place in: cytosol
Catalysed by: p-AMPK heterotrimer:AMP:p-T180,S317,467,556,638,T575-ULK1:ATG13:RB1CC1:ATG101 [endoplasmic reticulum membrane], protein serine/threonine kinase activity (EC 2.7.11.-)
Where:
  AMBRA1:DYNLL1,DYNLL2:BECN1 complex = complex of BECN1 complex, AMBRA1:DYNLL1,DYNLL2
  BECN1 complex = complex of PIK3C3, BECN1, ATG14, PIK3R4
  AMBRA1:DYNLL1,DYNLL2 = complex of DLCs, AMBRA1
  DLCs = any of DYNLL1, DYNLL2
  BECN1 complex:p-AMBRA1:DYNLL1,DYNLL2 = complex of BECN1 complex, p-AMBRA1:DYNLL1,DYNLL2
  p-AMBRA1:DYNLL1,DYNLL2 = complex of phospho-AMBRA1, DLCs
  phospho-AMBRA1: with phosphorylated residue
References, PMID: 20921139
Followed by: step 12

Reaction 12: BECN1 complex, p-AMBRA1 dissociate from DYNLL1,DYNLL2
Inputs: BECN1 complex:p-AMBRA1:DYNLL1,DYNLL2
Outputs: phospho-AMBRA1 + DLCs + BECN1 complex
Takes place in: cytosol
References, PMID: 20921139
Followed by: step 14, step 15, step 13

Reaction 13: AMBRA1 binds DYNLL1,DYNLL2
Inputs: DLCs + AMBRA1
Outputs: AMBRA1:DYNLL1,DYNLL2
Takes place in: cytosol
References, PMID: 20921139, 21079415
Followed by: step 14

Reaction 14: AMBRA1:DYNLL1,DYNLL2 binds BECN1 complex
Inputs: BECN1 complex + AMBRA1:DYNLL1,DYNLL2
Outputs: AMBRA1:DYNLL1,DYNLL2:BECN1 complex
Takes place in: cytosol
References, PMID: 17589504, 20921139, 21079415, 24587252
Followed by: step 11

Reaction 15: Beclin-1 complex translocates to the ER
Inputs: BECN1 complex [cytosol]
Outputs: Beclin-1 complex [endoplasmic reticulum membrane]
Where:
  Beclin-1 complex = complex of PIK3C3, BECN1, ATG14, PIK3R4
References, PMID: 20713597, 23727157, 8999962
Followed by: step 16

Reaction 16: ULK1 phosphorylates Beclin-1
Inputs: ATP [cytosol] + Beclin-1 complex [endoplasmic reticulum membrane]
Outputs: ATG14:PIK3C3:PIK3R4:p-S15-BECN1 [endoplasmic reticulum membrane] + ADP [cytosol]
Catalysed by: p-AMPK heterotrimer:AMP:p-T180,S317,467,556,638,T575-ULK1:ATG13:RB1CC1:ATG101 [endoplasmic reticulum membrane], protein serine/threonine kinase activity (EC 2.7.11.-)
Where:
  ATG14:PIK3C3:PIK3R4:p-S15-BECN1 = complex of PIK3C3, phospho-BECN1, ATG14, PIK3R4
  phospho-BECN1: with O-phospho-L-serine at 15
References, PMID: 23685627
Followed by: step 17, step 18

Reaction 17: The phagophore extends from the PIP3-enriched structure
Inputs: ATG14:PIK3C3:PIK3R4:p-S15-BECN1 [endoplasmic reticulum membrane]
Outputs: ATG14:PIK3C3:PIK3R4:p-S15-BECN1 [phagophore assembly site membrane]
Activated by: ATG9A,(ATG9B) [phagophore assembly site membrane]
Where:
  ATG9A,(ATG9B) = any of ATG9A, ATG9B
References, PMID: 19898463, 25568151, 22826123, 19855179, 16940348, 22456507, 20811355, 23878278, 24296784, 22613832, 24034251, 18725538, 20855505
Followed by: step 25

Reaction 18: Beclin-1 complex phosphorylates PtdIns
Inputs: PI [endoplasmic reticulum membrane] + ATP [cytosol]
Outputs: ADP [cytosol] + PI3P [endoplasmic reticulum membrane]
Catalysed by: ATG14:PIK3C3:PIK3R4:p-S15-BECN1 [endoplasmic reticulum membrane], 1-phosphatidylinositol-3-kinase activity (active unit: PIK3C3) (EC 2.7.1.137)
Where:
  PI = 1-phosphatidyl-1D-myo-inositol(1-)
  PI3P = phosphatidylinositol 3-phosphate
References, PMID: 20713597, 7628435, 19270696, 20505359, 18725538, 25568150, 15602573, 24954904

Reaction 19: MTMR14, MTMR3 dephosphorylate PI3P
Inputs: PI3P
Outputs: PI
Takes place in: endoplasmic reticulum membrane
Catalysed by: MTMR3,MTMR14 [cytosol], protein serine/threonine phosphatase activity (EC 3.1.3.16)
Where:
  MTMR3,MTMR14 = any of MTMR14, MTMR3
References, PMID: 19590496, 20059746, 20188094

Reaction 20: WIPIs bind PI3P
Inputs: PI3P [phagophore assembly site membrane] + WIPI1,WIPI2,(WDR45,WDR45B) [cytosol]
Outputs: WIPI1,WIPI2,(WDR45,WDR45B):PI3P [phagophore assembly site membrane]
Where:
  WIPI1,WIPI2,(WDR45,WDR45B) = any of WIPI1, WIPI2, WDR45, WDR45B
  WIPI1,WIPI2,(WDR45,WDR45B):PI3P = complex of PI3P, WIPI1,WIPI2,(WDR45,WDR45B)
References, PMID: 20505359, 17618624, 25568150, 18586673, 24954904

Reaction 21: ATG10:ATG12 binds ATG5
Inputs: ATG5 + ATG12:GlyK166-ATG10
Outputs: ATG12:GlyK166-ATG10:ATG5
Takes place in: cytosol
Where:
  ATG12:GlyK166-ATG10 = complex of GlyK166-ATG10, ATG12
  GlyK166-ATG10: with N6-glycyl-L-lysine at 166
  ATG12:GlyK166-ATG10:ATG5 = complex of ATG5, ATG12:GlyK166-ATG10
References, PMID: 22682742, 16963840, 9759731
Followed by: step 22

Reaction 22: ATG10 transfers ATG12 from ATG10 to ATG5
Inputs: ATG12:GlyK166-ATG10:ATG5
Outputs: ATG10:GlyK130-ATG5:ATG12
Takes place in: cytosol
Where:
  ATG10:GlyK130-ATG5:ATG12 = complex of GlyK130-ATG5:ATG12, ATG10
  GlyK130-ATG5:ATG12 = complex of ATG12, GlyK130-ATG5
  GlyK130-ATG5: with N6-glycyl-L-lysine at 130
References, PMID: 22682742, 16963840, 9759731
Followed by: step 23

Reaction 23: ATG10 dissociates from ATG12:ATG5
Inputs: ATG10:GlyK130-ATG5:ATG12
Outputs: GlyK130-ATG5:ATG12 + ATG10
Takes place in: cytosol
References, PMID: 22682742, 16963840, 9759731
Followed by: step 24, step 26

Reaction 24: ATG5:ATG12 binds ATG16L1
Inputs: 4 GlyK130-ATG5:ATG12 + 4 ATG16L1
Outputs: ATG16L1 complex
Takes place in: cytosol
Inhibitors (-): ATG16L2
Where:
  ATG16L1 complex = complex of 4 GlyK130-ATG5:ATG12, 4 ATG16L1
References, PMID: 35239457, 20627085, 23202584, 22082872, 10406794, 11897782, 31451676, 25484072, 35426127, 31636955, 12665549
Followed by: step 25

Reaction 25: WIPI2 binds ATG12:ATG5:ATG16L
Inputs: WIPI2:PI(3,5)P2 [phagophore assembly site membrane] + ATG16L1 complex [cytosol]
Outputs: ATG16L1 complex:WIPI2:PI(3,5)P2 [phagophore assembly site membrane]
Where:
  WIPI2:PI(3,5)P2 = complex of WIPI2, PI(3,5)P2
  PI(3,5)P2 = 1-phosphatidyl-1D-myo-inositol 3,5-bisphosphate(5-)
  ATG16L1 complex:WIPI2:PI(3,5)P2 = complex of WIPI2:PI(3,5)P2, ATG16L1 complex
References, PMID: 18321988, 25568151, 24954904
Followed by: step 28

Reaction 26: ATG5:ATG12 binds ATG16L2
Inputs: GlyK130-ATG5:ATG12 + ATG16L2
Outputs: ATG12:ATG5:ATG16L2
Takes place in: cytosol
Where:
  ATG12:ATG5:ATG16L2 = complex of GlyK130-ATG5:ATG12, ATG16L2
References, PMID: 35239457, 20627085, 22082872, 31451676, 35426127, 31636955, 39175123

Reaction 27: LC3 is cleaved by ATG4
Inputs: LC3 family precursors
Outputs: LC3 family
Takes place in: cytosol
Catalysed by: ATG4, cysteine-type endopeptidase activity (EC 3.4.22.-)
Where:
  LC3 family precursors = any of MAP1LC3A(1-121), MAP1LC3B(2-121), MAP1LC3C(1-147), GABARAP(1-117), GABARAPL1(1-117), GABARAPL2(1-117)
  LC3 family = any of MAP1LC3A(1-120), MAP1LC3B(2-120), MAP1LC3C, GABARAP(1-116), GABARAPL1, GABARAPL2
  ATG4 = any of ATG4B, ATG4A, ATG4C, Homologues of ATG4D
  Homologues of ATG4D = any of ATG4D
References, PMID: 15187094, 11038174, 15169837, 21177865
Followed by: step 30

Reaction 28: ATG16L1 complex transfers LC3 from ATG3 to PE
Inputs: CysO264-ATG3-MAP1LC3A [cytosol] + PE [phagophore assembly site membrane]
Outputs: LC3:PE [phagophore assembly site membrane] + ATG3 [cytosol]
Catalysed by: ATG16L1 complex:WIPI2:PI(3,5)P2 [phagophore assembly site membrane], ubiquitin-like protein transferase activity (active unit: ATG16L1)
Where:
  CysO264-ATG3-MAP1LC3A: with S-(glycyl)-L-cysteine (Cys-Gly) at 264
  PE = phosphatidylethanolamine zwitterion
  LC3:PE = complex of PE, LC3 family
References, PMID: 24201109, 21497758, 24747438, 15615779, 25568151, 18704115, 24345374, 21801009, 18321988, 11100732, 24070471, 23503366, 11825910, 17986448, 20418806
Followed by: step 31, step 36, step 29

Reaction 29: LC3 de-lipidation by ATG4
Inputs: LC3:PE [phagophore assembly site membrane]
Outputs: PE [phagophore assembly site membrane] + LC3 family [cytosol]
Catalysed by: ATG4 [cytosol], cysteine-type endopeptidase activity (EC 3.4.22.-)
References, PMID: 19322194, 17347651, 11038174, 15169837, 16325851
Followed by: step 30

Reaction 30: LC3 binds ATG7 dimer
Inputs: LC3 family + ATG7 dimer
Outputs: CysO572-ATG7-LC3:ATG7
Takes place in: cytosol
Where:
  ATG7 dimer = complex of 2 ATG7
  CysO572-ATG7-LC3:ATG7 = complex of ATG7, CysO572-ATG7-MAP1LC3A
  CysO572-ATG7-MAP1LC3A: with S-(glycyl)-L-cysteine (Cys-Gly) at 572
References, PMID: 22170151, 11100732, 11096062
Followed by: step 31

Reaction 31: LC3:ATG7 dimer binds ATG3
Inputs: CysO572-ATG7-LC3:ATG7 + ATG3
Outputs: CysO572-ATG7-LC3:ATG7:ATG3
Takes place in: cytosol
Where:
  CysO572-ATG7-LC3:ATG7:ATG3 = complex of ATG7, CysO572-ATG7-MAP1LC3A, ATG3
References, PMID: 24699082, 22170151, 11100732
Followed by: step 32

Reaction 32: ATG3 transfers LC3 from ATG7 to ATG3
Inputs: CysO572-ATG7-LC3:ATG7:ATG3
Outputs: CysO264-ATG3-LC3:ATG7 dimer
Takes place in: cytosol
Catalysed by: CysO572-ATG7-LC3:ATG7:ATG3, Atg8-family ligase activity
Where:
  CysO264-ATG3-LC3:ATG7 dimer = complex of CysO264-ATG3-MAP1LC3A, ATG7 dimer
References, PMID: 24747438, 24699082, 22170151, 11100732, 11825910
Followed by: step 33

Reaction 33: ATG7:ATG3:LC3 dissociates
Inputs: CysO264-ATG3-LC3:ATG7 dimer
Outputs: CysO264-ATG3-MAP1LC3A + ATG7 dimer
Takes place in: cytosol
References, PMID: 24747438, 24699082, 22170151, 11825910
Followed by: step 28, step 30, step 34

Reaction 34: ATG12 binds ATG7 dimer
Inputs: ATG12 + ATG7 dimer
Outputs: ATG12:ATG7 dimer
Takes place in: cytosol
Where:
  ATG12:ATG7 dimer = complex of ATG12, ATG7 dimer
References, PMID: 11139573, 10233150, 11096062
Followed by: step 35

Reaction 35: ATG12 forms a thioester bond with ATG7 dimer
Inputs: ATG12:ATG7 dimer
Outputs: ATG12:ATG7:CysO572-ATG7
Takes place in: cytosol
Where:
  ATG12:ATG7:CysO572-ATG7 = complex of ATG12, CysO572-ATG7:ATG7
  CysO572-ATG7:ATG7 = complex of ATG7, CysO572-ATG7
  CysO572-ATG7: with S-(glycyl)-L-cysteine (Cys-Gly) at 572
References, PMID: 11139573, 10233150, 11096062

Reaction 36: Autophagosome maturation
Inputs: LC3:PE [phagophore assembly site membrane]
Outputs: LC3:PE [autophagosome membrane]
Activated by: UVRAG complex [cytosol] | ESCRT-III [cytosol]
Where:
  UVRAG complex = complex of PIK3C3, BECN1, PIK3R4, UVRAG
  ESCRT-III = complex of CHMP3, CHMP7, CHMP2, CHMP6, CHMP4
  CHMP2 = any of CHMP2A, CHMP2B
  CHMP4 = any of CHMP4A, CHMP4B, CHMP4C
References, PMID: 20588296, 18388399, 22193162, 20059746, 18552835, 25568151, 16420522, 17935992, 17984323, 17683935
Follows, from another pathway: LC3 binds the autophagosome membrane Atg5-Atg12 complex (in PINK1-PRKN Mediated Mitophagy); LC3 binds the autophagosome membrane Atg5-Atg12 complex (in Receptor Mediated Mitophagy)

Reaction 37: Rheb in the MTORC1 complex hydrolyses GTP
Inputs: Active mTORC1 complex
Outputs: mTORC1:Ragulator:Rag:GNP:RHEB:GDP
Takes place in: lysosomal membrane
Catalysed by: Active mTORC1 complex, GTPase activity (active unit: RHEB) (EC 3.6.5.-)
Activated by: TSC1:p-S1387-TSC2 [cytosol]
Where:
  mTORC1:Ragulator:Rag:GNP:RHEB:GDP = complex of mTORC1:Ragulator:RagA,B:GTP:RagC,D:GDP:SLC38A9, RHEB:GDP
  RHEB:GDP = complex of GDP, RHEB
  TSC1:p-S1387-TSC2 = complex of 2 phospho-TSC2 {O-phospho-L-serine at 1387}, TSC1
References, PMID: 18439900, 21383122, 21460621
Follows, from another pathway: Formation of active mTORC1 complex (in MTOR signalling); p-AMPK phosphorylates TSC1:TSC2 (in Energy dependent regulation of mTOR by LKB1-AMPK)

Participating genes (sub-pathways included) (107): A0A5G2QZC6, AMBRA1, ARL13B, ATG10, ATG101, ATG12, ATG13, ATG14, ATG16L1, ATG16L2, ATG3, ATG4A, ATG4B, ATG4C, ATG4D, ATG5, ATG7, ATG9A, ATG9B, ATM, BECN1, CETN1, CFTR, CHMP2A, CHMP2B, CHMP3, CHMP4A, CHMP4B, CHMP4C, CHMP6, CHMP7, CSNK2A1, CSNK2A2, DYNC1I1, DYNC1I2, DYNC1LI1, DYNC1LI2, DYNLL1, DYNLL2, F1S2F6, FUNDC1, GABARAP, GABARAPL1, GABARAPL2, HDAC6, IFT88, LAMTOR1, LAMTOR2, LAMTOR3, LAMTOR4, LY6G5B, MAP1LC3A, MAP1LC3B, MAP1LC3C, MFN1, MFN2, MLST8, MTERF3, MTMR14, MTMR3, MTOR, NBR1, OPTN, PARK7, PEX5, PGAM5, PIK3C3, PIK3R4, PINK1, PRKAA2, PRKAB1, PRKAB2, PRKAG1, PRKAG2, PRKAG3, RB1CC1, RHEB, RPS27A, RPTOR, RRAGA, RRAGB, RRAGC, RRAGD, SLC38A9, SQSTM1, SRC, TBK1, TOMM20, TOMM22, TOMM40, TOMM5, TOMM7, TOMM70, TSC1, TSC2, UBA52, UBC, UBE2V1, ULK1, USP30, UVRAG, VDAC1, VDAC3, WDR45, WDR45B, WIPI1, WIPI2